A KEGG organism pathway
Organism: Adhaeretor mobilis (Prokaryotes > Bacteria > Planctomycetota > Adhaeretor)
Projected from a reference pathway through KEGG orthologs, so not all of it need apply to this organism.

[Interactions and regulation (reference wiring, genes placed by orthology)]
* Orthophosphate is linked to the complex of pstB3 + pstA + pstC + pstS (relation type not given).
* Tungstate is linked to the complex of thiQ + cysW + HG15A2_01030 [tupA] (relation type not given).
* Orthophosphoric monoester is linked to phnD_1/phnD_2 (relation type not given).
* Sodium cation is linked to the complex of ybhF_3 + HG15A2_28380 [natB] (relation type not given).
* Fe3+ is linked to the complex of HG15A2_36430 [afuB] + HG15A2_44730 [afuA] (relation type not given).
* Lipoprotein is linked to the complex of lolD_4/HG15A2_13860 [lolD] + lolE (relation type not given).
* Lipopolysaccharide is linked to the complex of lptB + HG15A2_15830 [lptG] + HG15A2_39990 [lptF] (relation type not given).
* Maltose/Maltodextrin is linked to ugpC/sugC/HG15A2_46800 [msmX] (relation type not given).
* Galactose oligosaccharide/Cyclomaltodextrin/Maltodextrin is linked to the complex of ugpC/sugC/HG15A2_46800 [msmX] + malG + malF (relation type not given).
* Melibiose/Raffinose/Isomaltotriose is linked to ugpC/sugC/HG15A2_46800 [msmX] (relation type not given).
* Mannitol/D-Sorbitol is linked to ugpC/sugC/HG15A2_46800 [msmX] (relation type not given).
* Sucrose/Maltose/alpha,alpha-Trehalose is linked to ugpC/sugC/HG15A2_46800 [msmX] (relation type not given).
* Oligopeptide is linked to the complex of dppC + oppB + oppA (relation type not given).
* Cellobiose is linked to ugpC/sugC/HG15A2_46800 [msmX] (relation type not given).
* alpha-1,5-L-Arabinobiose/alpha-1,5-L-Arabinotriose/alpha-1,5-L-Arabinotetraose is linked to ugpC/sugC/HG15A2_46800 [msmX] (relation type not given).
* Chitobiose is linked to ugpC/sugC/HG15A2_46800 [msmX] (relation type not given).
* Phospholipid is linked to the complex of HG15A2_40030 [mlaF] + mlaE + HG15A2_40020 [mlaD] (relation type not given).
* D-Glucose/D-Mannose is linked to ugpC/sugC/HG15A2_46800 [msmX] (relation type not given).
* Zinc cation/Manganese/Fe2+ is linked to the complex of znuC + mntB_2 + mntB_1 + troA (relation type not given).
* AI-2/D-Ribose/D-Xylose is linked to the complex of mglA + rbsC + rbsB_1 group (rbsB_1, rbsB_2, alsB, rbsB_3, HG15A2_42250 [rbsB]) (relation type not given).

[Genes]
* HG15A2_01030: PBP superfamily domain protein [K05772]
* cysW (HG15A2_01020): Sulfate transport system permease protein CysW [K05773]
* thiQ (HG15A2_01010): Thiamine import ATP-binding protein ThiQ [K06857; EC 7.3.2.6]
* HG15A2_44730: putative binding protein component of ABC iron transporter precursor [K02012]
* HG15A2_36430: spermidine/putrescine ABC transporter membrane protein [K02011]
* ugpC (HG15A2_36190): sn-glycerol-3-phosphate import ATP-binding protein UgpC [K10112; EC 7.5.2.-]
* sugC (HG15A2_41500): Trehalose import ATP-binding protein SugC [K10112; EC 7.5.2.-]
* HG15A2_46800: hypothetical protein [K10112; EC 7.5.2.-]
* malF (HG15A2_41480): Maltose transport system permease protein MalF [K15770, K15771]
* malG (HG15A2_41490): Maltose transport system permease protein MalG [K15772]
* HG15A2_40020: mce related protein [K02067]
* mlaE (HG15A2_40040): ABC transport permease subunit MlaE [K02066]
* HG15A2_40030: putative ABC transporter ATP-binding protein [K02065]
* rbsB_1 (HG15A2_15730): D-ribose-binding periplasmic protein precursor [K10439]
* rbsB_2 (HG15A2_29080): D-ribose-binding periplasmic protein precursor [K10439]
* HG15A2_42250: hypothetical protein [K10439]
* alsB (HG15A2_42490): D-allose-binding periplasmic protein precursor [K10439]
* rbsB_3 (HG15A2_42780): D-ribose-binding periplasmic protein precursor [K10439]
* rbsC (HG15A2_15750): Ribose transport system permease protein RbsC [K10440]
* mglA (HG15A2_15740): Galactose/methyl galactoside import ATP-binding protein MglA [K10441; EC 7.5.2.7]
* pstS (HG15A2_37770): Phosphate-binding protein PstS precursor [K02040]
* pstC (HG15A2_37760): Phosphate transport system permease protein PstC [K02037]
* pstA (HG15A2_37750): Phosphate transport system permease protein PstA [K02038]
* pstB3 (HG15A2_37740): Phosphate import ATP-binding protein PstB 3 [K02036; EC 7.3.2.1]
* phnD_1 (HG15A2_12790): Phosphate-import protein PhnD precursor [K02044]
* phnD_2 (HG15A2_48750): Phosphate-import protein PhnD precursor [K02044]
* oppA (HG15A2_11510): Oligopeptide-binding protein OppA precursor [K15580]
* oppB (HG15A2_11520): Oligopeptide transport system permease protein OppB [K15581]
* dppC (HG15A2_11530): Dipeptide transport system permease protein DppC [K15582]
* troA (HG15A2_27120): Periplasmic zinc-binding protein TroA precursor [K11707]
* mntB_1 (HG15A2_27140): Manganese transport system membrane protein MntB [K11708]
* mntB_2 (HG15A2_27150): Manganese transport system membrane protein MntB [K11709]
* znuC (HG15A2_27130): High-affinity zinc uptake system ATP-binding protein ZnuC [K11710; EC 7.2.2.5]
* HG15A2_28380: ABC-2 family transporter protein [K09696]
* ybhF_3 (HG15A2_28390): putative ABC transporter ATP-binding protein YbhF [K09697; EC 7.2.2.4]
* lolE (HG15A2_13850): Lipoprotein-releasing system transmembrane protein LolE [K09808]
* HG15A2_13860: P-loop containing nucleoside triphosphate hydrolase [K09810; EC 7.6.2.-]
* lolD_4 (HG15A2_45030): Lipoprotein-releasing system ATP-binding protein LolD [K09810; EC 7.6.2.-]
* HG15A2_39990: putative permease YjgP/YjgQ family protein [K07091]
* HG15A2_15830: putative permease YjgP/YjgQ family protein [K11720]
* lptB (HG15A2_06600): Lipopolysaccharide export system ATP-binding protein LptB [K06861; EC 7.5.2.5]
* HG15A2_00900: putative ABC transporter ATP-binding protein [K11085; EC 7.5.2.6]

Name of this pathway: ABC transporters - Adhaeretor mobilis
KEGG pathway amob02010
Class: Environmental Information Processing > Membrane transport

The ATP-binding cassette (ABC) transporters form one of the largest known protein families, and are widespread in bacteria, archaea, and eukaryotes. They couple ATP hydrolysis to active transport of a wide variety of substrates such as ions, sugars, lipids, sterols, peptides, proteins, and drugs. The structure of a prokaryotic ABC transporter usually consists of three components; typically two integral membrane proteins each having six transmembrane segments, two peripheral proteins that bind and hydrolyze ATP, and a periplasmic (or lipoprotein) substrate-binding protein. Many of the genes for the three components form operons as in fact observed in many bacterial and archaeal genomes. On the other hand, in a typical eukaryotic ABC transporter, the membrane spanning protein and the ATP-binding protein are fused, forming a multi-domain protein with the membrane-spanning domain (MSD) and the nucleotide-binding domain (NBD).
